Pathway: Sulfoquinovose metabolism - Novosphingobium ginsenosidimutans
KEGG pathway ngf00566
Organism: Novosphingobium ginsenosidimutans (Prokaryotes > Bacteria > Alphaproteobacteria > Novosphingobium)
The steps and any description are KEGG's general ones. This genome's genes are matched to them by orthology.

Reactions:
  6-Dehydro-D-glucose => D-Glucose. D-Glucose + NADP+ <=> 6-Dehydro-D-glucose + NADPH + H+ (R12997, EC 1.1.1.432). Catalysed by 6-dehydroglucose reductase: FRF71_11190.
  (2R)-3-Sulfolactate <=> 3-Sulfopyruvate. (2R)-3-Sulfolactate + NAD+ <=> 3-Sulfopyruvate + NADH + H+ (R07136, EC 1.1.1.37). Catalysed by malate dehydrogenase: mdh (FRF71_00905).

Other genes on the map:
  FRF71_11180: alpha-glucosidase [K15922; EC 3.2.1.199]
  FRF71_11195: LLM class flavin-dependent oxidoreductase [K26058; EC 1.14.14.181]
